Organism: Gouania willdenowi. Proteins placed by automatic annotation (unreviewed entries).

Other members. Genes: LOC114479204 (A0A8C5GBY8)

Pathway: bile acid biosynthesis (lipid metabolism) in Gouania willdenowi.
